Organism: Aphis craccivora. Proteins placed by automatic annotation (unreviewed entries).

Member: adrenodoxin-NADP(+) reductase (EC 1.18.1.6). Genes: FWK35_00028693 (A0A6G0WZ22)
  2 reduced [adrenodoxin] + NADP(+) + H(+) = 2 oxidized [adrenodoxin] + NADPH [RHEA:42312]

Pathway: cholesterol metabolism (steroid metabolism) in Aphis craccivora.
